7,8-dihydroneopterin triphosphate biosynthesis in Xanthomonas cerealis pv. cerealis

Class: Cofactor biosynthesis. Proteins placed by automatic annotation (unreviewed entries).

Sub-pathway: 7,8-dihydroneopterin triphosphate from GTP
Step 1 of 1: GTP cyclohydrolase I (EC 3.5.4.16). Genes: folE2 (E4A48_05015, A0A514EAR9), folE (E4A48_17540, A0A514EGT7)
  GTP + H2O = 7,8-dihydroneopterin 3'-triphosphate + formate + H(+) [RHEA:17473]
